# Rptn
Organism: Mus musculus (translated from human by orthology)
Evidence: text mining, prediction, high-throughput screens or automatic expansion of pathway diagrams; not curated as such by hand
Identifier: P97347
Protein name: Repetin

Text-mined or predicted regulation:
- Tp53 (Cellular tumor antigen p53) regulates transcription of Rptn [PAZAR, DoRothEA confidence D; PMID 21394211]
- Transcription factors without a cited paper, each regulates transcription of Rptn: Ctcf, Esr1, Foxa1, Hnf4a, Tal1 [PAZAR, DoRothEA confidence D]